Organism: Flavivirga eckloniae. Proteins placed by automatic annotation (unreviewed entries).

Sub-pathway: malonyl-CoA from acetyl-CoA
Step 1 of 1: biotin carboxylase (EC 6.3.4.14). Genes: accC (C1H87_12790, A0A2K9PR69)
  N(6)-biotinyl-L-lysyl-[protein] + hydrogencarbonate + ATP = N(6)-carboxybiotinyl-L-lysyl-[protein] + ADP + phosphate + H(+) [RHEA:13501]
Step 1 of 1: acetyl-CoA carboxytransferase (EC 2.1.3.15). Genes: accA (C1H87_03810, A0A2K9PLE1), accD (C1H87_06940, A0A2K9PN20)
  N(6)-carboxybiotinyl-L-lysyl-[protein] + acetyl-CoA = N(6)-biotinyl-L-lysyl-[protein] + malonyl-CoA [RHEA:54728]

Not placed at a step:
Other members. Genes: accC (C1H87_21325, A0A2K9PVL9)

Pathway: malonyl-CoA biosynthesis (lipid metabolism) in Flavivirga eckloniae.
